A KEGG organism pathway
Organism: Thermoproteus tenax (Prokaryotes > Archaea > Thermoproteota > Thermoproteus)
The steps and any description are KEGG's general ones. This genome's genes are matched to them by orthology.

Reactions
2-Oxoadipate => Glutaryl-CoA. 2-Oxoadipate + CoA + NAD+ <=> Glutaryl-CoA + CO2 + NADH + H+ (R01933, EC 1.2.1.-). Catalysed by dihydrolipoyl dehydrogenase: lpd-1 (TTX_0334).
Acetoacetyl-CoA => Acetyl-CoA. 2 Acetyl-CoA <=> CoA + Acetoacetyl-CoA (R00238, EC 2.3.1.9). Catalysed by acetyl-CoA C-acetyltransferase: acaB (TTX_0172), acaB-1 (TTX_0566), acaB-2 (TTX_0567), TTX_0886, acaB (TTX_1023), acaB (TTX_1111).

This pathway is Tryptophan metabolism - Thermoproteus tenax.
KEGG pathway ttn00380
Class: Metabolism > Amino acid metabolism
